L-valine biosynthesis in Herminiimonas arsenicoxydans

Class: Amino-acid biosynthesis. Proteins placed by automatic annotation (unreviewed entries).

Sub-pathway: L-valine from pyruvate
Step 1 of 4: acetolactate synthase (EC 2.2.1.6). Genes: ilvI (HEAR1237, A4G4H6), ilvH (HEAR1238, A4G4H7)
  2 pyruvate + H(+) = (2S)-2-acetolactate + CO2 [RHEA:25249]
Step 4 of 4: branched-chain-amino-acid transaminase (EC 2.6.1.42). Genes: ilvE (HEAR2611, A4G896)
  L-leucine + 2-oxoglutarate = 4-methyl-2-oxopentanoate + L-glutamate [RHEA:18321]
  L-valine + 2-oxoglutarate = 3-methyl-2-oxobutanoate + L-glutamate [RHEA:24813]
  L-isoleucine + 2-oxoglutarate = (S)-3-methyl-2-oxopentanoate + L-glutamate [RHEA:24801]
